Target: Cd37
Organism: Mus musculus (translated from human by orthology)
Identifier: Q61470
Protein name: Leukocyte antigen CD37

Regulation collected from pathway and interaction resources:
Cd53 (Leukocyte surface antigen CD53) acts on Cd37 [Cellinker, HuRI; PMID 22624718]
Cd81 (CD81 antigen) acts on Cd37 [Cellinker; PMID 22624718]
Cd82 (CD82 antigen) acts on Cd37 [Cellinker; PMID 22624718]
H2-Ea acts on Cd37 [Cellinker; PMID 8119731]
H2-Eb1 acts on Cd37 [Cellinker; PMID 8119731]